L-valine degradation in Caenorhabditis brenneri

Class: Amino-acid degradation. Proteins placed by automatic annotation (unreviewed entries).

Member: 3-hydroxyisobutyrate dehydrogenase (EC 1.1.1.31). Genes: CAEBREN_17547 (G0N0L5)
  3-hydroxy-2-methylpropanoate + NAD(+) = 2-methyl-3-oxopropanoate + NADH + H(+) [RHEA:17681]
Member: 3-hydroxyisobutyryl-CoA hydrolase (EC 3.1.2.4). Genes: CAEBREN_09741 (G0MPK6)
  3-hydroxy-2-methylpropanoyl-CoA + H2O = 3-hydroxy-2-methylpropanoate + CoA + H(+) [RHEA:20888]
